# Phenylalanine, tyrosine and tryptophan biosynthesis - Pongo abelii (Sumatran orangutan)
KEGG pathway pon00400
Organism: Pongo abelii (Sumatran orangutan) (Eukaryotes > Animals > Mammals > Primates)
Projected from a reference pathway through KEGG orthologs, so not all of it need apply to this organism.
Class: Metabolism > Amino acid metabolism

Reactions:
Phenylpyruvate <=> L-Phenylalanine. L-Phenylalanine + 2-Oxoglutarate <=> Phenylpyruvate + L-Glutamate (R00694, EC 2.6.1.1, 2.6.1.5). Catalysed by tyrosine aminotransferase: TAT (100446283); aspartate aminotransferase, cytoplasmic: GOT1 (100173864), GOT1L1 (100454079); aspartate aminotransferase, mitochondrial: GOT2 (100171753).
3-(4-Hydroxyphenyl)pyruvate <=> L-Tyrosine. L-Tyrosine + 2-Oxoglutarate <=> 3-(4-Hydroxyphenyl)pyruvate + L-Glutamate (R00734, EC 2.6.1.1, 2.6.1.5). Catalysed by tyrosine aminotransferase: TAT; aspartate aminotransferase, cytoplasmic: GOT1, GOT1L1; aspartate aminotransferase, mitochondrial: GOT2.
L-Phenylalanine => Phenylpyruvate. L-Phenylalanine + H2O + Oxygen <=> Phenylpyruvate + Ammonia + Hydrogen peroxide (R00689, EC 1.4.3.2). Catalysed by L-amino-acid oxidase: IL4I1 (100936174).
L-Phenylalanine => L-Tyrosine. Tetrahydrobiopterin + L-Phenylalanine + Oxygen <=> Dihydrobiopterin + L-Tyrosine + H2O (R01795, EC 1.14.16.1). Catalysed by phenylalanine-4-hydroxylase: PAH (100171844).
L-Tyrosine => 3-(4-Hydroxyphenyl)pyruvate. L-Tyrosine + H2O + Oxygen <=> 3-(4-Hydroxyphenyl)pyruvate + Ammonia + Hydrogen peroxide (R00729, EC 1.4.3.2). Catalysed by L-amino-acid oxidase: IL4I1.
